Carbapenem biosynthesis - Listeria ivanovii subsp. ivanovii PAM 55
KEGG pathway liv00332
Organism: Listeria ivanovii subsp. ivanovii PAM 55 (Prokaryotes > Bacteria > Bacilli > Listeria)
Derived from the reference map by orthology, which does not show that the pathway is active here.
Class: Metabolism > Biosynthesis of other secondary metabolites

## Reactions
- L-Glutamate => L-Glutamyl 5-phosphate. ATP + L-Glutamate <=> ADP + L-Glutamyl 5-phosphate (R00239, EC 2.7.2.11). Catalysed by glutamate 5-kinase: proB (LIV_1213).
- L-Glutamyl 5-phosphate => L-Glutamate 5-semialdehyde. L-Glutamate 5-semialdehyde + Orthophosphate + NADP+ <=> L-Glutamyl 5-phosphate + NADPH + H+ (R03313, EC 1.2.1.41). Catalysed by glutamate-5-semialdehyde dehydrogenase: proA (LIV_1212).
